# Cationic antimicrobial peptide (CAMP) resistance - Sphaerotilus sulfidivorans
KEGG pathway snn01503
Organism: Sphaerotilus sulfidivorans (Prokaryotes > Bacteria > Betaproteobacteria > Sphaerotilus)
The steps and any description are KEGG's general ones. This genome's genes are matched to them by orthology.
Class: Human Diseases > Drug resistance: antimicrobial

Interactions and regulation (reference wiring, genes placed by orthology)
Key: -> activation, -| inhibition, => induced expression, =| repressed expression, --- binding, -+- dissociation, ..> indirect effect, -/- lost interaction, ... state change.
EWH46_09240 [acrA]/EWH46_19175 [acrA] --- EWH46_09235 [acrB]
the complex of EWH46_09240 [acrA]/EWH46_19175 [acrA] + EWH46_09235 [acrB] --- EWH46_01020 [tolC]/EWH46_05990 [tolC]
EWH46_06925 [lpxA] -> KDO2-lipid A

Genes
EWH46_17805: phosphoethanolamine--lipid A transferase [K03760; EC 2.7.8.43]
EWH46_03710: N-acetylmuramoyl-L-alanine amidase [K01448; EC 3.5.1.28]
EWH46_14295: DegQ family serine endoprotease [K04771; EC 3.4.21.107]
EWH46_18380: thiol:disulfide interchange protein DsbA/DsbL [K03673; EC 1.8.4.15]
EWH46_17065: thiol:disulfide interchange protein DsbA/DsbL [K03673; EC 1.8.4.15]
EWH46_05805: peptidyl-prolyl cis-trans isomerase [K03767; EC 5.2.1.8]
EWH46_09240: efflux RND transporter periplasmic adaptor subunit [K03585]
EWH46_19175: efflux RND transporter periplasmic adaptor subunit [K03585]
EWH46_09235: efflux RND transporter permease subunit [K18138]
EWH46_01020: TolC family protein [K12340]
EWH46_05990: channel protein TolC [K12340]
EWH46_06925: acyl-ACP--UDP-N-acetylglucosamine O-acyltransferase [K00677; EC 2.3.1.129]
